Vesicle trafficking > multi-pathway trafficking regulation > clathrin coated vesicle (CCV) machinery > AP-2 cargo adaptor complex > medium subunit mu (AP2M)
Cucumis sativus, MapMan bin assignment (MapMan store resource 536)

Identifier: 22.5.1.3.3
Parent bin: Vesicle trafficking > multi-pathway trafficking regulation > clathrin coated vesicle (CCV) machinery > AP-2 cargo adaptor complex

Genes assigned to this bin (1):
- csav3_3g049290
